# Protein modification > lipidation > glycophosphatidylinositol (GPI) anchor addition > GPI pre-assembly > mannosyltransferase-III (PIG-B)

Organism: Triticum aestivum
Source: MapMan bin assignment (PLAZA 5.0)

Genes assigned to this bin (3):
- LOC123143097 (mannosyltransferase APTG1)
- TraesCS6B03G0095000
- LOC123112760 (mannosyltransferase APTG1)

Identifier: 18.3.4.1.5
Parent bin: Protein modification > lipidation > glycophosphatidylinositol (GPI) anchor addition > GPI pre-assembly
